Organism: Nocardioides mangrovicus. Proteins placed by automatic annotation (unreviewed entries).

Sub-pathway: iminoaspartate from L-aspartate (oxidase route)
Step 1 of 1: L-aspartate oxidase (EC 1.4.3.16). Genes: D9V37_00910 (A0A3L8P8K2)
  L-aspartate + O2 = iminosuccinate + H2O2 [RHEA:25876]

Sub-pathway: nicotinate D-ribonucleotide from nicotinate
Step 1 of 1: nicotinate phosphoribosyltransferase (EC 6.3.4.21). Genes: D9V37_07800 (A0A3L8P421)
  5-phospho-alpha-D-ribose 1-diphosphate + nicotinate + ATP + H2O = nicotinate beta-D-ribonucleotide + ADP + phosphate + diphosphate [RHEA:36163]

Sub-pathway: quinolinate from L-kynurenine
Step 2 of 3: kynureninase (EC 3.7.1.3). Genes: kynU (D9V37_09250, A0A3L8P4H7)
  3-hydroxy-L-kynurenine + H2O = 3-hydroxyanthranilate + L-alanine + H(+) [RHEA:25143]
  L-kynurenine + H2O = anthranilate + L-alanine + H(+) [RHEA:16813]

Sub-pathway: nicotinate D-ribonucleotide from quinolinate
Step 1 of 1: nicotinate-nucleotide diphosphorylase (carboxylating) (EC 2.4.2.19). Genes: nadC (D9V37_00915, A0A3L8P6G9)
  nicotinate beta-D-ribonucleotide + CO2 + diphosphate = quinolinate + 5-phospho-alpha-D-ribose 1-diphosphate + 2 H(+) [RHEA:12733]

Sub-pathway: deamido-NAD(+) from nicotinate D-ribonucleotide
Step 1 of 1: nicotinate-nucleotide adenylyltransferase (EC 2.7.7.18). Genes: nadD (D9V37_07025, A0A3L8P4A0)
  nicotinate beta-D-ribonucleotide + ATP + H(+) = deamido-NAD(+) + diphosphate [RHEA:22860]

Sub-pathway: NAD(+) from deamido-NAD(+) (L-Gln route)
Step 1 of 1: NAD(+) synthase (glutamine-hydrolyzing) (EC 6.3.5.1). Genes: nadE (D9V37_10970, A0A3L8P0W3)
  deamido-NAD(+) + L-glutamine + ATP + H2O = L-glutamate + AMP + diphosphate + NAD(+) + H(+) [RHEA:24384]

Not placed at a step:
Other members. Genes: nadA (D9V37_00905, A0A3L8P5U4)

Pathway: NAD(+) biosynthesis (cofactor biosynthesis) in Nocardioides mangrovicus.
